Organism: Citrus clementina

Inferred computationally, by protein orthology, from the curated rice pathway; names of forms and residue numbers follow that pathway's proteins.

Steps:

Reaction 1: Cellulose synthase (UDP-forming)
Reaction: UDP-Glc [cytosol] + (1,4-beta-D-glucan) [plant-type cell wall] => UDP [cytosol] + (1,4-beta-D-glucan) [plant-type cell wall]
Enzyme or catalyst: cellulose synthase [plasma membrane], cellulose synthase (UDP-forming) activity (EC 2.4.1.12)
Where:
  UDP-Glc = UDP-alpha-D-glucose(2-)
  cellulose synthase = any of LOC18054789, LOC18034163, CICLE_v10006476mg, LOC18053215, LOC18050333, LOC18044911, LOC18049131

Participating genes (7): CICLE_v10006476mg, LOC18034163, LOC18044911, LOC18049131, LOC18050333, LOC18053215, LOC18054789

Name of the pathway: Cellulose biosynthesis
Plant Reactome R-CCL-1119314; GO: cellulose biosynthetic process (GO:0030244)

Parent pathway: Carbohydrate metabolism